External stimuli response > pathogen > defense mechanisms > WRKY33-dependent plant immunity > WRKY33-activating protein (SIB)
Ananas comosus, MapMan bin assignment (PLAZA 5.0)

Identifier: 26.9.3.3.2
Parent bin: External stimuli response > pathogen > defense mechanisms > WRKY33-dependent plant immunity

Genes assigned to this bin (4):
- LOC109724276 (sigma factor binding protein 1, chloroplastic-like)
- LOC109719616 (uncharacterized LOC109719616)
- Aco024570
- Aco000601
